Segatella copri H-2383
======================

Carbohydrate-active enzymes of this genome, by CAZy family (locus or protein name [GenBank protein]).
Taxonomy ID: 165179
Lineage: cellular organisms; Bacteria; Pseudomonadati; FCB group; Bacteroidota/Chlorobiota group; Bacteroidota; Bacteroidia; Bacteroidales; Prevotellaceae; Segatella
Glycoside Hydrolases (GH) in 127 proteins; GlycosylTransferases (GT) in 57 proteins; Polysaccharide Lyases (PL) in 8 proteins; Carbohydrate Esterases (CE) in 19 proteins; Carbohydrate-Binding Modules (CBM) in 22 proteins

GH2
  RJT11_10460 [WOG02649.1]
  RJT11_04815 [WOG04852.1]
  RJT11_15645 [WOG05669.1]
  RJT11_01565 [WOG04245.1]
  RJT11_15660 [WOG03618.1]
  RJT11_14170 [WOG03339.1]
  RJT11_15130 [WOG03518.1]
  RJT11_13420 [WOG03201.1]
  RJT11_16115 [WOG03703.1]
  RJT11_00375 [WOG04020.1]
  RJT11_15670 [WOG05670.1]
GH3
  RJT11_16960 [WOG03859.1]
  RJT11_13155 (Xyl3A) [WOG03149.1]
  RJT11_16185 [WOG03717.1]
  RJT11_02835 (Xyl3A) [WOG04480.1]
  RJT11_01015 [WOG04139.1]
  RJT11_15225 (BglX) [WOG03535.1]
  RJT11_04305 [WOG04759.1]
  RJT11_15215 [WOG03533.1]
GH5
  RJT11_05575 [WOG04995.1]
  RJT11_02660 [WOG04448.1]
  RJT11_12185 [WOG02975.1]
  RJT11_12325 [WOG02998.1]
  RJT11_05570 [WOG04994.1]
  RJT11_04285 [WOG04755.1]
  RJT11_05600 [WOG04999.1]
GH8
  RJT11_09035 [WOG02387.1]
GH9
  RJT11_13525 [WOG03220.1]
GH10
  RJT11_00985 [WOG04133.1]
  RJT11_02745 (fragment) [WOG04464.1]
GH10+CBM4+CBM4+GH10
  RJT11_00930 [WOG04122.1]
GH10+CBM4+GH10
  RJT11_02690 [WOG04454.1]
GH13
  RJT11_15450 [WOG03577.1]
  RJT11_11125 [WOG02773.1]
  RJT11_07330 [WOG05321.1]
  RJT11_15455 (PulA) [WOG03578.1]
  RJT11_15560 [WOG03599.1]
  RJT11_14960 [WOG03486.1]
GH16
  RJT11_15195 [WOG03529.1]
  RJT11_06880 [WOG05245.1]
GH20
  RJT11_14175 [WOG03340.1]
GH23
  RJT11_08285 [WOG05628.1]
GH23+CBM50
  RJT11_12355 [WOG03002.1]
GH24
  RJT11_08870 [WOG02356.1]
GH25
  RJT11_09145 [WOG02405.1]
  RJT11_13290 [WOG03176.1]
  RJT11_08070 [WOG05452.1]
  RJT11_08235 [WOG05627.1]
GH26
  RJT11_05610 [WOG05001.1]
GH28
  RJT11_10930 [WOG02739.1]
  RJT11_05015 [WOG04889.1]
  RJT11_00785 [WOG04096.1]
  RJT11_13470 [WOG03210.1]
  RJT11_05135 [WOG04910.1]
GH28+GH105
  RJT11_05185 [WOG04920.1]
GH30
  RJT11_04255 [WOG04749.1]
GH31
  RJT11_00190 [WOG03987.1]
  RJT11_04810 [WOG04851.1]
  RJT11_04820 [WOG04853.1]
  RJT11_02865 [WOG04486.1]
GH32
  RJT11_02990 [WOG05595.1]
GH35
  RJT11_00960 [WOG04128.1]
GH35+CBM32
  RJT11_05935 [WOG05064.1]
GH36
  RJT11_17125 [WOG03887.1]
  RJT11_01970 [WOG04319.1]
GH43
  RJT11_14135 [WOG03332.1]
  RJT11_15405 [WOG05668.1]
  RJT11_00990 [WOG04134.1]
  RJT11_15410 [WOG03569.1]
  RJT11_02795 [WOG04472.1]
GH43+CBM6
  RJT11_02855 [WOG04484.1]
  RJT11_02750 [WOG04465.1]
GH43+CBM6+GH43+CBM91
  RJT11_02890 [WOG04491.1]
GH43+CBM6+GH8
  RJT11_02785 [WOG04470.1]
GH43+CBM91
  RJT11_02900 [WOG04492.1]
  RJT11_02650 [WOG04446.1]
  RJT11_02510 [WOG04419.1]
  RJT11_05130 [WOG04909.1]
GH43+GH143+GH142
  RJT11_15775 [WOG03636.1]
GH51
  RJT11_06965 [WOG05260.1]
  RJT11_16110 [WOG03702.1]
  RJT11_11245 [WOG02796.1]
  RJT11_15365 [WOG03562.1]
GH53
  RJT11_01560 [WOG04244.1]
GH57
  RJT11_05125 [WOG04908.1]
GH67
  RJT11_00965 [WOG04129.1]
GH73
  RJT11_12980 [WOG03116.1]
GH73+CBM50
  RJT11_10365 [WOG02632.1]
GH78
  RJT11_15770 [WOG03635.1]
  RJT11_03730 [WOG04648.1]
GH78+GH33
  RJT11_15750 [WOG05672.1]
GH88
  RJT11_00600 (fragment) [WOG04061.1]
GH92
  RJT11_17080 [WOG03879.1]
GH94
  RJT11_04330 [WOG04764.1]
GH95
  RJT11_02895 [WOG05593.1]
  RJT11_01065 [WOG04148.1]
  RJT11_15760 [WOG03633.1]
GH97
  RJT11_17315 [WOG03923.1]
  RJT11_15460 [WOG03579.1]
  RJT11_02860 [WOG04485.1]
  RJT11_16170 [WOG03714.1]
  RJT11_03715 [WOG04646.1]
  RJT11_14965 [WOG03487.1]
GH105
  RJT11_13465 [WOG03209.1]
  RJT11_16120 [WOG03704.1]
GH106
  RJT11_13460 [WOG05656.1]
  RJT11_15655 [WOG03617.1]
GH115
  RJT11_02880 [WOG04489.1]
  RJT11_12690 [WOG03065.1]
GH127
  RJT11_16160 [WOG03712.1]
  RJT11_03720 [WOG05597.1]
GH130
  RJT11_05615 [WOG05002.1]
GH133
  RJT11_05115 [WOG04906.1]
GH137+GH2+CBM57+CBM97
  RJT11_15695 [WOG03624.1]
GH138
  RJT11_15740 [WOG05671.1]
GH140
  RJT11_15755 [WOG05673.1]
GH141
  RJT11_03725 [WOG04647.1]
GH146
  RJT11_02870 [WOG04487.1]
GH154
  RJT11_16125 [WOG03705.1]
GHnc
  RJT11_03035 (fragment) [WOG04516.1]
GT2
  RJT11_09720 [WOG02516.1]
  RJT11_10510 [WOG02658.1]
  RJT11_16930 [WOG03853.1]
  RJT11_05360 [WOG04953.1]
  RJT11_03545 [WOG04612.1]
  RJT11_17290 [WOG03918.1]
  RJT11_04965 [WOG04882.1]
  RJT11_13640 [WOG03243.1]
  RJT11_01805 [WOG04288.1]
  RJT11_06890 (fragment) [WOG05247.1]
  RJT11_17310 [WOG03922.1]
  RJT11_16890 [WOG03846.1]
  RJT11_16010 [WOG03682.1]
  RJT11_03540 [WOG04611.1]
  RJT11_13630 [WOG03241.1]
  RJT11_05970 [WOG05070.1]
  RJT11_06865 [WOG05242.1]
  RJT11_16885 [WOG03845.1]
  RJT11_07095 [WOG05281.1]
  RJT11_11785 [WOG02902.1]
GT3
  RJT11_10205 [WOG02601.1]
GT4
  RJT11_10665 [WOG02687.1]
  RJT11_10730 [WOG02700.1]
  RJT11_09645 [WOG02502.1]
  RJT11_09695 [WOG02511.1]
  RJT11_10680 [WOG02690.1]
  RJT11_03550 [WOG04613.1]
  RJT11_03560 [WOG04615.1]
  RJT11_16895 [WOG03847.1]
  RJT11_05120 [WOG04907.1]
  RJT11_13610 [WOG03237.1]
  RJT11_13650 [WOG03245.1]
  RJT11_17295 [WOG03919.1]
  RJT11_03555 [WOG04614.1]
  RJT11_03585 [WOG04620.1]
  RJT11_16015 [WOG03683.1]
GT5
  RJT11_06325 (fragment) [WOG05139.1]
GT8
  RJT11_17305 [WOG03921.1]
  RJT11_16880 [WOG03844.1]
GT23
  RJT11_06895 [WOG05248.1]
GT26
  RJT11_13600 [WOG03235.1]
GT28
  RJT11_01105 (MurG) [WOG04156.1]
GT30
  RJT11_02215 [WOG05588.1]
GT35
  RJT11_10200 (GlgP) [WOG02600.1]
GT51
  RJT11_06300 (MtgA) [WOG05134.1]
  RJT11_11675 [WOG02880.1]
  RJT11_06045 [WOG05085.1]
GT113
  RJT11_16875 [WOG03843.1]
GT119
  RJT11_03765 (RodA) [WOG04655.1]
  RJT11_01110 [WOG04157.1]
GT122
  RJT11_06905 [WOG05250.1]
GT131
  RJT11_09715 [WOG02515.1]
GTnc
  RJT11_10695 [WOG02693.1]
  RJT11_07485 [WOG05352.1]
  RJT11_17325 [WOG03925.1]
  RJT11_16925 [WOG03852.1]
  RJT11_13635 [WOG03242.1]
PL1
  RJT11_05180 [WOG04919.1]
  RJT11_15610 [WOG03609.1]
  RJT11_15600 [WOG03607.1]
  RJT11_15605 [WOG03608.1]
PL1+CBM77
  RJT11_01540 [WOG04241.1]
PL10+CE8
  RJT11_01720 (PelA) [WOG04271.1]
PL33
  RJT11_16140 (fragment) [WOG03708.1]
PL40
  RJT11_00580 (fragment) [WOG04057.1]
CE2
  RJT11_15265 [WOG03543.1]
CE4
  RJT11_04705 [WOG04831.1]
CE6+CBM48+CEnc
  RJT11_02780 [WOG05592.1]
CE7
  RJT11_05605 [WOG05000.1]
  RJT11_00210 [WOG05683.1]
CE8
  RJT11_12365 [WOG03004.1]
CE11
  RJT11_11905 [WOG05643.1]
CE12
  RJT11_09430 [WOG02459.1]
CE12+CE12
  RJT11_13430 [WOG03203.1]
CE19
  RJT11_15765 [WOG03634.1]
CE20
  RJT11_15650 [WOG03616.1]
  RJT11_00640 [WOG04069.1]
CEnc
  RJT11_05170 [WOG04917.1]
  RJT11_13185 [WOG03155.1]
  RJT11_05640 [WOG05007.1]
CEnc+CE6+CBMnc
  RJT11_02775 [WOG04469.1]
CBM20+GH77
  RJT11_15465 [WOG03580.1]
CBM50
  RJT11_15790 [WOG03639.1]
  RJT11_05755 [WOG05028.1]